One subsystem of KBase model GCF_000327485.1, a genome-scale metabolic model of Methanoregula formicica SMSP: 5 reactions and 5 genes.
The model file names no subsystems; reactions are grouped by the subsystem or pathway that their identifiers have in BiGG, VMH, KEGG or MetaCyc, so a group may be only a fragment of its pathway.

1. dTTP:alpha-D-glucose-1-phosphate thymidylyltransferase, EC 2.7.7.24
   Glucose-1-phosphate + TTP ⇌ PPi + dTDPglucose  (cytosol)
   Genes: glmU [METFOR_RS13955]
   KEGG R02328

2. dTDPglucose 4,6-hydro-lyase, EC 4.2.1.46
   dTDPglucose → H2O + dTDP-4-oxo-6-deoxy-D-glucose  (cytosol)
   Genes: METFOR_RS02150 and METFOR_RS02200
   KEGG R06513

3. dTDP-4-dehydro-6-deoxy-D-glucose 3,5-epimerase, EC 5.1.3.13
   dTDP-4-oxo-6-deoxy-D-glucose → dTDP-4-oxo-L-rhamnose  (cytosol)
   KEGG R06514

4. dTDP-6-deoxy-L-mannose:NADP+ 4-oxidoreductase, EC 1.1.1.133
   NADP + dTDP-rhamnose ⇌ NADPH + H+ + dTDP-4-oxo-L-rhamnose  (cytosol)
   Genes: METFOR_RS06440
   KEGG R02777

5. 1D-myo-Inositol 3-phosphate phosphohydrolase, EC 3.1.3.25
   H2O + Inositol 3-phosphate → Phosphate + L-Inositol  (cytosol)
   Genes: METFOR_RS07425
   KEGG R01187

Subsystem: Streptomycin biosynthesis